L-methionine biosynthesis via salvage pathway in Butyrivibrio fibrisolvens DSM 3071

Class: Amino-acid biosynthesis. Proteins placed by automatic annotation (unreviewed entries).

Sub-pathway: L-methionine from S-methyl-5-thio-alpha-D-ribose 1-phosphate
Step 1 of 6: S-methyl-5-thioribose-1-phosphate isomerase (EC 5.3.1.23). Genes: mtnA (SAMN02745229_03508, A0A1M6DCN4)
  5-(methylsulfanyl)-alpha-D-ribose 1-phosphate = 5-(methylsulfanyl)-D-ribulose 1-phosphate [RHEA:19989]

Not placed at a step:
Other members. Genes: SAMN02745229_02521 (A0A1M5ZPF1)
